Organism: Mycobacterium novum. Proteins placed by automatic annotation (unreviewed entries).

Sub-pathway: menaquinol from 1,4-dihydroxy-2-naphthoate
Step 1 of 2: 1,4-dihydroxy-2-naphthoate polyprenyltransferase (EC 2.5.1.74). Genes: menA (MNVM_12910, A0A7I7JKC8)
  an all-trans-polyprenyl diphosphate + 1,4-dihydroxy-2-naphthoate + H(+) = a 2-demethylmenaquinol + CO2 + diphosphate [RHEA:26478]
Step 2 of 2: demethylmenaquinone methyltransferase (EC 2.1.1.163). Genes: menG (MNVM_12700, A0A7I7JLH6)
  a 2-demethylmenaquinol + S-adenosyl-L-methionine = a menaquinol + S-adenosyl-L-homocysteine + H(+) [RHEA:42640]

Not placed at a step:
Member: o-succinylbenzoate synthase (EC 4.2.1.113). Genes: menC (MNVM_12770, A0A7I7JJX7)
  (1R,6R)-6-hydroxy-2-succinyl-cyclohexa-2,4-diene-1-carboxylate = 2-succinylbenzoate + H2O [RHEA:10196]
Member: 2-succinyl-5-enolpyruvyl-6-hydroxy-3-cyclohexene-1-carboxylic-acid synthase (EC 2.2.1.9). Genes: menD (MNVM_12730, A0A7I7JMG4)
  isochorismate + 2-oxoglutarate + H(+) = 5-enolpyruvoyl-6-hydroxy-2-succinyl-cyclohex-3-ene-1-carboxylate + CO2 [RHEA:25593]
Member: 1,4-dihydroxy-2-naphthoyl-CoA synthase (EC 4.1.3.36). Genes: menB (MNVM_12810, A0A7I7JKB7)
  2-succinylbenzoyl-CoA + H(+) = 1,4-dihydroxy-2-naphthoyl-CoA + H2O [RHEA:26562]

Pathway: menaquinone biosynthesis (quinol/quinone metabolism) in Mycobacterium novum.
